L-histidine biosynthesis in Leucosporidium creatinivorum

Class: Amino-acid biosynthesis. Proteins placed by automatic annotation (unreviewed entries).

Sub-pathway: L-histidine from 5-phospho-alpha-D-ribose 1-diphosphate
Step 1 of 9: ATP phosphoribosyltransferase (EC 2.4.2.17). Genes: BCR35DRAFT_305689 (A0A1Y2EZM5)
  1-(5-phospho-beta-D-ribosyl)-ATP + diphosphate = 5-phospho-alpha-D-ribose 1-diphosphate + ATP [RHEA:18473]
Step 3 of 9: phosphoribosyl-AMP cyclohydrolase (EC 3.5.4.19); phosphoribosyl-ATP diphosphatase (EC 3.6.1.31); histidinol dehydrogenase (EC 1.1.1.23). Genes: BCR35DRAFT_306719 (A0A1Y2ESL6)
  1-(5-phospho-beta-D-ribosyl)-5'-AMP + H2O = 1-(5-phospho-beta-D-ribosyl)-5-[(5-phospho-beta-D-ribosylamino)methylideneamino]imidazole-4-carboxamide [RHEA:20049]
  1-(5-phospho-beta-D-ribosyl)-ATP + H2O = 1-(5-phospho-beta-D-ribosyl)-5'-AMP + diphosphate + H(+) [RHEA:22828]
  L-histidinol + 2 NAD(+) + H2O = L-histidine + 2 NADH + 3 H(+) [RHEA:20641]
Step 4 of 9: 1-(5-phosphoribosyl)-5-[(5-phosphoribosylamino)methylideneamino]imidazole-4-carboxamide isomerase (EC 5.3.1.16). Genes: BCR35DRAFT_352183 (A0A1Y2FEJ2)
  1-(5-phospho-beta-D-ribosyl)-5-[(5-phospho-beta-D-ribosylamino)methylideneamino]imidazole-4-carboxamide = 5-[(5-phospho-1-deoxy-D-ribulos-1-ylimino)methylamino]-1-(5-phospho-beta-D-ribosyl)imidazole-4-carboxamide [RHEA:15469]
Step 5 of 9: imidazole glycerol-phosphate synthase (EC 4.3.2.10); glutaminase (EC 3.5.1.2). Genes: BCR35DRAFT_294273 (A0A1Y2EMH6)
  5-[(5-phospho-1-deoxy-D-ribulos-1-ylimino)methylamino]-1-(5-phospho-beta-D-ribosyl)imidazole-4-carboxamide + L-glutamine = D-erythro-1-(imidazol-4-yl)glycerol 3-phosphate + 5-amino-1-(5-phospho-beta-D-ribosyl)imidazole-4-carboxamide + L-glutamate + H(+) [RHEA:24793]
  L-glutamine + H2O = L-glutamate + NH4(+) [RHEA:15889]
Step 6 of 9: imidazoleglycerol-phosphate dehydratase (EC 4.2.1.19). Genes: BCR35DRAFT_308974 (A0A1Y2DVR4)
  D-erythro-1-(imidazol-4-yl)glycerol 3-phosphate = 3-(imidazol-4-yl)-2-oxopropyl phosphate + H2O [RHEA:11040]
Step 8 of 9: histidinol-phosphatase (EC 3.1.3.15). Genes: BCR35DRAFT_320541 (A0A1Y2G0L1)
  L-histidinol phosphate + H2O = L-histidinol + phosphate [RHEA:14465]
Step 9 of 9: histidinol dehydrogenase (EC 1.1.1.23). Genes: BCR35DRAFT_261754 (A0A1Y2G1Q3)
  L-histidinol + 2 NAD(+) + H2O = L-histidine + 2 NADH + 3 H(+) [RHEA:20641]
